Organism: Paracoccus tibetensis. Proteins placed by automatic annotation (unreviewed entries).

Other members. Genes: SAMN05660710_00048 (A0A1G5B961)

Pathway: osmoregulated periplasmic glucan (OPG) biosynthesis (glycan metabolism) in Paracoccus tibetensis.
